CoA synthesis in Paraburkholderia fungorum
Subsystem of Paraburkholderia_fungorum_MAG_01_testmultiplegenomes (TheMEMOLab/SalmonMicrobialGenomeAtlas_SMGA), a genome-scale metabolic model of Paraburkholderia fungorum. It holds 10 reactions and 6 genes.

1. acyl-carrier protein synthase (ACPS1), EC 2.7.8.7
   apoprotein + CoA => acyl carrier protein + H+ + adenosine 3,5-bismonophosphate(4-)  (cytosol)
   Genes: Paraburkholderia_fungorum_MAG_01__testmultiplegenomes.RAST.CDS.472

2. 3-methyl-2-oxobutanoate hydroxymethyltransferase (MOHMT), EC 2.1.2.11
   3-methyl-2-oxobutanoate + H2O + 5,10-Methylenetetrahydrofolate => 2-Dehydropantoate + 5,6,7,8-Tetrahydrofolate  (cytosol)
   Genes: Paraburkholderia_fungorum_MAG_01__testmultiplegenomes.RAST.CDS.1977

3. pantothenate synthase (PANTS), EC 6.3.2.1
   beta-alanine + ATP + (R)-Pantoate => AMP + H+ + (R)-Pantothenate + Diphosphate  (cytosol)
   Genes: Paraburkholderia_fungorum_MAG_01__testmultiplegenomes.RAST.CDS.715

4. Pantothenate Kinase (PNTK), EC 2.7.1.33
   ATP + (R)-Pantothenate => D-4-Phosphopantothenate + ADP + H+  (cytosol)
   Genes: Paraburkholderia_fungorum_MAG_01__testmultiplegenomes.RAST.CDS.2422

5. Phosphopantothenate-Cysteine Ligase (PPNCL3), EC 6.3.2, 6.3.2.5
   D-4-Phosphopantothenate + ATP + L-cysteine => N-((R)-4-Phosphopantothenoyl)-L-cysteine + AMP + H+ + Diphosphate  (cytosol)
   Genes: Paraburkholderia_fungorum_MAG_01__testmultiplegenomes.RAST.CDS.650

6. Phosphopantothenoylcysteine Decarboxylase (PPCDC), EC 4.1.1.36
   N-((R)-4-Phosphopantothenoyl)-L-cysteine + H+ => CO2 + Pantetheine 4-phosphate  (cytosol)
   Genes: Paraburkholderia_fungorum_MAG_01__testmultiplegenomes.RAST.CDS.650

7. Phosphopantetheine Adenylyltransferase (Ec 2.7.7.3) (PTPAT)
   ATP + H+ + Pantetheine 4-phosphate => Dephospho-CoA + Diphosphate  (cytosol)
   Genes: Paraburkholderia_fungorum_MAG_01__testmultiplegenomes.RAST.CDS.2333

8. Dephospho Coenzyme A Kinase (DPCOAK), EC 2.7.1.24
   ATP + Dephospho-CoA => ADP + CoA + H+  (cytosol)

9. ATP:Pantothenate 4-Phosphotransferase (r0578)
   ATP + pantetheine <=> ADP + H+ + Pantetheine 4-phosphate  (cytosol)
   Genes: Paraburkholderia_fungorum_MAG_01__testmultiplegenomes.RAST.CDS.2422

10. (R)-4-Phosphopantothenate:L-Cysteine Ligase Ec:6.3.2.5 (r0671)
   D-4-Phosphopantothenate + CTP + L-cysteine => N-((R)-4-Phosphopantothenoyl)-L-cysteine + CMP + H+ + Diphosphate  (cytosol)
   Genes: Paraburkholderia_fungorum_MAG_01__testmultiplegenomes.RAST.CDS.650

Genes: Paraburkholderia_fungorum_MAG_01__testmultiplegenomes.RAST.CDS.472, Paraburkholderia_fungorum_MAG_01__testmultiplegenomes.RAST.CDS.1977, Paraburkholderia_fungorum_MAG_01__testmultiplegenomes.RAST.CDS.715, Paraburkholderia_fungorum_MAG_01__testmultiplegenomes.RAST.CDS.2422, Paraburkholderia_fungorum_MAG_01__testmultiplegenomes.RAST.CDS.650, Paraburkholderia_fungorum_MAG_01__testmultiplegenomes.RAST.CDS.2333